poly-hydroxy fatty acids biosynthesis

Organism: Thellungiella parvula
Source: TparvulaCyc enzyme list, placed on PMN pathways by enzyme name (computationally predicted pathway/genome database)

Identifier: PWY-6710
Synonyms: free fatty acid epoxidation via a P450
Pathway class: Hydroxylated Fatty Acid Biosynthesis
Linked pathways: 9,10-epoxystearate -> cutin biosynthesis
Evidence in the reference record: experimental
References: PMID 19120447

Summary (from the reference record of this pathway):
An Arabidopsis cytochrome P450, CYP77A4, was shown to catalyze expoxidation of free fatty acids, the first one of its kind characterized in plants [PMID 19120447]. The epoxides can be further metabolized by epoxide hydrolases and fatty acid hydroxylases to diols and poly-hydroxy fatty acids. Some of the derived metabolites are cutin monomers, i.e. 18-hydroxy-9,10-epoxystearate (see cutin biosynthesis), some others have antifungal properties possibly involved in plant defense, i.e. 12,13,17-trihydroxyoctadeca-9-enoate.

Steps:
1. α-linolenate + NADPH + dioxygen + H+ => (9Z,12Z)-15,16-epoxyoctadeca-9,12-dienoate + NADP+ + H2O (EC 1.14.13; RXN-12139)
   enzyme: linolenate epoxidase, encoded by TP6G38150, TP1G10230, TP3G02470, TP3G08850
2. (9Z,12Z)-15,16-epoxyoctadeca-9,12-dienoate + H2O => (9Z,12Z)-15,16-dihydroxyoctadeca-9,12-dienoate (EC 3.3.2.10; RXN-12140)
   no enzyme is linked to this step in the database
3. α-linolenate + dioxygen + NADPH + H+ => (12Z,15Z)-9,10-epoxyoctadeca-12,15-dienoate + NADP+ + H2O (EC 1.14.13; RXN-12137)
   enzyme: linolenate epoxidase, encoded by TP6G38150, TP1G10230, TP3G02470, TP3G08850
4. (12Z,15Z)-9,10-epoxyoctadeca-12,15-dienoate + H2O => (12Z,15Z)-9,10-dihydroxyoctadeca-12,15-dienoate (EC 3.3.2.10; RXN-12141)
   no enzyme is linked to this step in the database
5. α-linolenate + dioxygen + NADPH + H+ => (9Z,15Z)-12,13-epoxy-octadeca-9,15-dienoate + NADP+ + H2O (EC 1.14.13; RXN-12138)
   enzyme: linolenate epoxidase, encoded by TP6G38150, TP1G10230, TP3G02470, TP3G08850
6. (9Z,15Z)-12,13-epoxy-octadeca-9,15-dienoate + H2O => (9Z,15Z)-12,13-dihydroxyoctadeca-9,15-dienoate (EC 3.3.2.10; RXN-12142)
   no enzyme is linked to this step in the database
7. a [glycerolipid]-linoleate + 2 ferrocytochrome b5 + dioxygen + 2 H+ => a [glycerolipid]-vernolate + 2 ferricytochrome b5 + H2O (EC 1.14.18; RXN-9703)
   enzyme: linoleate 12-epoxygenase, encoded by TP6G38150, TP1G10230, TP3G02470, TP3G08850
8. vernolate + NADPH + dioxygen + H+ => 9,10-12,13-diepoxyoctadecanoate + NADP+ + H2O (EC 1.14.13; RXN-12136)
   enzyme: vernolate expoxidase, encoded by TP6G38150, TP1G10230, TP3G02470, TP3G08850
9. vernolate + H2O => (9Z)-12,13-dihydroxyoctadeca-9-enoate (EC 3.3.2.10; RXN-12134)
   no enzyme is linked to this step in the database
10. (9Z)-12,13-dihydroxyoctadeca-9-enoate + dioxygen + NADPH + H+ => (9Z)-12,13,17-trihydroxyoctadeca-9-enoate + NADP+ + H2O (EC 1.14.13; RXN-12135)
   no enzyme is linked to this step in the database
11. oleate + NADPH + dioxygen + H+ => 9,10-epoxystearate + NADP+ + H2O (EC 1.14.13; RXN-12143)
   enzyme: oleate epoxidase, encoded by TP6G38150, TP1G10230, TP3G02470, TP3G08850

Genes (4): TP6G38150, TP1G10230, TP3G02470, TP3G08850
